Carbapenem biosynthesis - Actinomyces respiraculi
KEGG pathway arep00332
Organism: Actinomyces respiraculi (Prokaryotes > Bacteria > Actinomycetota > Actinomyces)
Genes are placed on KEGG's reference pathway by orthology. The organism may not use every step.
Class: Metabolism > Biosynthesis of other secondary metabolites

Reactions
L-Glutamate => L-Glutamyl 5-phosphate. ATP + L-Glutamate <=> ADP + L-Glutamyl 5-phosphate (R00239, EC 2.7.2.11). Catalysed by glutamate 5-kinase: proB (ID810_07720).
L-Glutamyl 5-phosphate => L-Glutamate 5-semialdehyde. L-Glutamate 5-semialdehyde + Orthophosphate + NADP+ <=> L-Glutamyl 5-phosphate + NADPH + H+ (R03313, EC 1.2.1.41). Catalysed by glutamate-5-semialdehyde dehydrogenase: ID810_07715.
